A KEGG organism pathway
Organism: Roseimicrobium sp. ORNL1 (Prokaryotes > Bacteria > Verrucomicrobiota > Roseimicrobium)
Derived from the reference map by orthology, which does not show that the pathway is active here.

[Reactions]
- Propenoyl-CoA <=> 3-Hydroxypropionyl-CoA. 3-Hydroxypropionyl-CoA <=> Propenoyl-CoA + H2O (R03045, EC 4.2.1.17). Catalysed by 3-hydroxyacyl-CoA dehydrogenase / enoyl-CoA hydratase / 3-hydroxybutyryl-CoA epimerase: G5S37_08275.
- Propanoyl-CoA <=> Propionyladenylate. Propionyladenylate + CoA <=> AMP + Propanoyl-CoA (R00926, EC 6.2.1.1). Catalysed by acetyl-CoA synthetase: acs (G5S37_29135).
- Propionyladenylate <=> Propanoate. ATP + Propanoate <=> Diphosphate + Propionyladenylate (R01354, EC 6.2.1.1). Catalysed by acetyl-CoA synthetase: acs.
- Propanoyl phosphate <=> Propanoyl-CoA. Propanoyl-CoA + Orthophosphate <=> Propanoyl phosphate + CoA (R00921, EC 2.3.1.8). Catalysed by phosphate acetyltransferase: pta (G5S37_22830).
- Enzyme N6-(dihydrolipoyl)lysine => Enzyme N6-(lipoyl)lysine. Enzyme N6-(dihydrolipoyl)lysine + NAD+ <=> Enzyme N6-(lipoyl)lysine + NADH + H+ (R07618, EC 1.8.1.4). Catalysed by dihydrolipoyl dehydrogenase: lpdA (G5S37_30105).
- Propanoate <=> Propanoyl-CoA. Acetyl-CoA + Propanoate <=> Acetate + Propanoyl-CoA (R00928, EC 2.8.3.1). Catalysed by propionate CoA-transferase: G5S37_03485.
- Propanoate <=> Propanoyl phosphate. ATP + Propanoate <=> ADP + Propanoyl phosphate (R01353, EC 2.7.2.1). Catalysed by acetate kinase: G5S37_22835.
- beta-Alanine <=> 3-Oxopropanoate. beta-Alanine + 2-Oxoglutarate <=> 3-Oxopropanoate + L-Glutamate (R00908, EC 2.6.1.19). Catalysed by 4-aminobutyrate aminotransferase / (S)-3-amino-2-methylpropionate transaminase / 5-aminovalerate transaminase: G5S37_01665.
- Acetyl-CoA => Malonyl-CoA. ATP + Acetyl-CoA + HCO3- <=> ADP + Orthophosphate + Malonyl-CoA (R00742, EC 6.4.1.2). Catalysed by acetyl-CoA carboxylase, biotin carboxylase subunit: accC (G5S37_01470); acetyl-CoA carboxylase carboxyl transferase subunit alpha: G5S37_14120; acetyl-CoA carboxylase carboxyl transferase subunit beta: G5S37_00585; acetyl-CoA carboxylase biotin carboxyl carrier protein: accB (G5S37_01475).
- Succinate <=> Succinyl-CoA. ATP + Succinate + CoA <=> ADP + Orthophosphate + Succinyl-CoA (R00405, EC 6.2.1.5). Catalysed by succinyl-CoA synthetase alpha subunit: sucD (G5S37_24005); succinyl-CoA synthetase beta subunit: sucC (G5S37_24015).
- (S)-Lactate <=> Lactoyl-CoA. Lactoyl-CoA + Propanoate <=> (S)-Lactate + Propanoyl-CoA (R01449, EC 2.8.3.1). Catalysed by propionate CoA-transferase: G5S37_03485.

The pathway described above: Propanoate metabolism - Roseimicrobium sp. ORNL1
KEGG pathway roo00640
Class: Metabolism > Carbohydrate metabolism
